Organism: Saccharothrix texasensis. Proteins placed by automatic annotation (unreviewed entries).

Sub-pathway: NH(3) and pyruvate from L-alanine
Step 1 of 1: alanine dehydrogenase (EC 1.4.1.1). Genes: EDD40_5679 (A0A3N1HCQ4)
  L-alanine + NAD(+) + H2O = pyruvate + NH4(+) + NADH + H(+) [RHEA:18405]

Pathway: L-alanine degradation via dehydrogenase pathway (amino-acid degradation) in Saccharothrix texasensis.
